Lipopolysaccharide biosynthesis in Dokdonia donghaensis DSW-1

Class: Bacterial outer membrane biogenesis. Proteins placed by automatic annotation (unreviewed entries).

Member: 3-deoxy-8-phosphooctulonate synthase (EC 2.5.1.55). Genes: NV36_05595 (A0A0A2H169)
  D-arabinose 5-phosphate + phosphoenolpyruvate + H2O = 3-deoxy-alpha-D-manno-2-octulosonate-8-phosphate + phosphate [RHEA:14053]
